Organism: Lentibacter algarum SH36, genome GCF_030159915.1 (Alphaproteobacteria); 1 of 6 orthologous groups of one pathway present.

- ZliS, Type X secretion system component, combines lysozyme-like N-acetylmuramidase GH108 and peptidoglycan hydrolase domains (COG3926): LentiSH36_RS05680 (WP_089891356.1, 204 aa)
Not found in this genome: ChiW (COG6077), ChiX (COG6078), ChiY (COG6079), ChiZ (COG6080), LydA (COG6081)

Pathway or system: Type X secretion system.
